Organism: Spirodela polyrhiza
Source: MapMan bin assignment (PLAZA 5.0)

Phosphatase (1):
Spipo2G0074300

Monophosphatase (1):
Spipo0G0039600

1-phosphatase (1):
Spipo7G0040300

5-phosphatase activities (4):
Spipo3G0058700 Spipo14G0005800 Spipo9G0004100 Spipo3G0091200

Phosphoinositide 3-phosphatase (2):
Spipo2G0093300 Spipo4G0005500

Phosphatase (1):
Spipo0G0010900

SAC phosphoinositide phosphatase activities (9):
Spipo0G0034000, Spipo15G0038700, Spipo15G0038900, Spipo15G0039000, Spipo19G0007800, Spipo1G0056600, Spipo20G0008300, Spipo2G0031500, Spipo7G0053500

Phospholipase C (2):
Spipo6G0066100, Spipo23G0035400

MapMan bin: Multi-process regulation > phosphatidylinositol and inositol phosphate system > degradation
Identifier: 27.5.2
Parent bin: Multi-process regulation > phosphatidylinositol and inositol phosphate system
Child terms with annotated genes: Multi-process regulation > phosphatidylinositol and inositol phosphate system > degradation > myo-inositol-1-phosphate phosphatase (1); Multi-process regulation > phosphatidylinositol and inositol phosphate system > degradation > inositol-phosphate monophosphatase (IMPL) (1); Multi-process regulation > phosphatidylinositol and inositol phosphate system > degradation > inositol-polyphosphate 1-phosphatase (SAL) (1); Multi-process regulation > phosphatidylinositol and inositol phosphate system > degradation > 5-phosphatase activities (4); Multi-process regulation > phosphatidylinositol and inositol phosphate system > degradation > phosphoinositide 3-phosphatase (PTEN) (2); Multi-process regulation > phosphatidylinositol and inositol phosphate system > degradation > phosphatidylinositol 3-phosphate phosphatase (MTM) (1); Multi-process regulation > phosphatidylinositol and inositol phosphate system > degradation > SAC phosphoinositide phosphatase activities (9); Multi-process regulation > phosphatidylinositol and inositol phosphate system > degradation > phosphatidylinositol phospholipase C (PI-PLC) (2)
